Organism: Sphingobacterium lactis. Proteins placed by automatic annotation (unreviewed entries).

Sub-pathway: L-histidine from 5-phospho-alpha-D-ribose 1-diphosphate
Step 1 of 9: ATP phosphoribosyltransferase (EC 2.4.2.17). Genes: hisG (SAMN05421877_102129, A0A1H5TZG5)
  1-(5-phospho-beta-D-ribosyl)-ATP + diphosphate = 5-phospho-alpha-D-ribose 1-diphosphate + ATP [RHEA:18473]
Step 3 of 9: phosphoribosyl-AMP cyclohydrolase (EC 3.5.4.19); phosphoribosyl-ATP diphosphatase (EC 3.6.1.31). Genes: hisI (SAMN05421877_101254, A0A1H5SGK3)
  1-(5-phospho-beta-D-ribosyl)-5'-AMP + H2O = 1-(5-phospho-beta-D-ribosyl)-5-[(5-phospho-beta-D-ribosylamino)methylideneamino]imidazole-4-carboxamide [RHEA:20049]
  1-(5-phospho-beta-D-ribosyl)-ATP + H2O = 1-(5-phospho-beta-D-ribosyl)-5'-AMP + diphosphate + H(+) [RHEA:22828]
Step 4 of 9: 1-(5-phosphoribosyl)-5-[(5-phosphoribosylamino)methylideneamino]imidazole-4-carboxamide isomerase (EC 5.3.1.16). Genes: hisA (SAMN05421877_101256, A0A1H5SGB9)
  1-(5-phospho-beta-D-ribosyl)-5-[(5-phospho-beta-D-ribosylamino)methylideneamino]imidazole-4-carboxamide = 5-[(5-phospho-1-deoxy-D-ribulos-1-ylimino)methylamino]-1-(5-phospho-beta-D-ribosyl)imidazole-4-carboxamide [RHEA:15469]
Step 5 of 9: imidazole glycerol-phosphate synthase (EC 4.3.2.10). Genes: hisF (SAMN05421877_101255, A0A1H5SI58)
  5-[(5-phospho-1-deoxy-D-ribulos-1-ylimino)methylamino]-1-(5-phospho-beta-D-ribosyl)imidazole-4-carboxamide + L-glutamine = D-erythro-1-(imidazol-4-yl)glycerol 3-phosphate + 5-amino-1-(5-phospho-beta-D-ribosyl)imidazole-4-carboxamide + L-glutamate + H(+) [RHEA:24793]
Step 5 of 9: imidazole glycerol-phosphate synthase (EC 4.3.2.10); glutaminase (EC 3.5.1.2). Genes: hisH (SAMN05421877_101257, A0A1H5SID9)
  5-[(5-phospho-1-deoxy-D-ribulos-1-ylimino)methylamino]-1-(5-phospho-beta-D-ribosyl)imidazole-4-carboxamide + L-glutamine = D-erythro-1-(imidazol-4-yl)glycerol 3-phosphate + 5-amino-1-(5-phospho-beta-D-ribosyl)imidazole-4-carboxamide + L-glutamate + H(+) [RHEA:24793]
  L-glutamine + H2O = L-glutamate + NH4(+) [RHEA:15889]
Step 6 of 9: imidazoleglycerol-phosphate dehydratase (EC 4.2.1.19); histidinol-phosphatase (EC 3.1.3.15). Genes: hisB (SAMN05421877_101258, A0A1H5SGK4)
  D-erythro-1-(imidazol-4-yl)glycerol 3-phosphate = 3-(imidazol-4-yl)-2-oxopropyl phosphate + H2O [RHEA:11040]
  L-histidinol phosphate + H2O = L-histidinol + phosphate [RHEA:14465]
Step 7 of 9: histidinol-phosphate transaminase (EC 2.6.1.9). Genes: hisC (SAMN05421877_101259, A0A1H5SH54)
  L-histidinol phosphate + 2-oxoglutarate = 3-(imidazol-4-yl)-2-oxopropyl phosphate + L-glutamate [RHEA:23744]
Step 9 of 9: histidinol dehydrogenase (EC 1.1.1.23). Genes: hisD (SAMN05421877_102128, A0A1H5U1F2)
  L-histidinol + 2 NAD(+) + H2O = L-histidine + 2 NADH + 3 H(+) [RHEA:20641]

Pathway: L-histidine biosynthesis (amino-acid biosynthesis) in Sphingobacterium lactis.
